Inositol phosphate metabolism - Desulfobacula toluolica
KEGG pathway dto00562
Organism: Desulfobacula toluolica (Prokaryotes > Bacteria > Thermodesulfobacteriota > Desulfobacula)
Genes are placed on KEGG's reference pathway by orthology. The organism may not use every step.
Class: Metabolism > Carbohydrate metabolism

Reactions
1D-myo-Inositol 3-phosphate => myo-Inositol. 1D-myo-Inositol 3-phosphate + H2O <=> myo-Inositol + Orthophosphate (R01187, EC 3.1.3.25). Catalysed by myo-inositol-1(or 4)-monophosphatase: suhB (TOL2_C29060).
Inositol 1-phosphate => myo-Inositol. Inositol 1-phosphate + H2O <=> myo-Inositol + Orthophosphate (R01185, EC 3.1.3.25). Catalysed by myo-inositol-1(or 4)-monophosphatase: suhB.
Glycerone phosphate => D-Glyceraldehyde 3-phosphate. D-Glyceraldehyde 3-phosphate <=> Glycerone phosphate (R01015, EC 5.3.1.1). Catalysed by triosephosphate isomerase (TIM): tpiA (TOL2_C22070).
myo-Inositol 4-phosphate => myo-Inositol. myo-Inositol 4-phosphate + H2O <=> myo-Inositol + Orthophosphate (R01186, EC 3.1.3.25). Catalysed by myo-inositol-1(or 4)-monophosphatase: suhB.
